Purine and Pyrimidine Biosynthesis in Microtetraspora glauca NBRC 14761
Subsystem of EMBL GEMs Microtetraspora glauca NBRC 14761, a genome-scale metabolic model of Microtetraspora glauca NBRC 14761. It holds 21 reactions and 30 genes.
The model file names no subsystems; reactions are grouped by the subsystem or pathway that their identifiers have in BiGG, VMH, KEGG or MetaCyc, so a group may be only a fragment of its pathway.

1. Adenylosuccinate synthase, EC 6.3.4.4
   L-Aspartate + GTP + IMP -> N6-(1,2-Dicarboxyethyl)-AMP + GDP + 2 H+ + Phosphate  (cytosol)
   Genes: WP_061260088.1

2. Adenylsuccinate lyase, EC 4.3.2.2
   N6-(1,2-Dicarboxyethyl)-AMP <-> AMP + Fumarate  (cytosol)
   Genes: WP_061254725.1

3. Adenylosuccinate lyase, EC 4.3.2.2
   (S)-2-[5-Amino-1-(5-phospho-D-ribosyl)imidazole-4-carboxamido]succinate <-> 5-Amino-1-(5-Phospho-D-ribosyl)imidazole-4-carboxamide + Fumarate  (cytosol)
   Genes: WP_061254725.1

4. Phosphoribosylaminoimidazolecarboxamide formyltransferase, EC 2.1.2.3
   10-Formyltetrahydrofolate + 5-Amino-1-(5-Phospho-D-ribosyl)imidazole-4-carboxamide <-> 5-Formamido-1-(5-phospho-D-ribosyl)imidazole-4-carboxamide + 5,6,7,8-Tetrahydrofolate  (cytosol)
   Genes: WP_061253312.1

5. IMP cyclohydrolase, EC 3.5.4.10
   H2O + IMP <-> 5-Formamido-1-(5-phospho-D-ribosyl)imidazole-4-carboxamide  (cytosol)
   Genes: WP_061253312.1

6. Phosphoribosylglycinamide formyltransferase, EC 2.1.2.2
   10-Formyltetrahydrofolate + N1-(5-Phospho-D-ribosyl)glycinamide <-> N2-Formyl-N1-(5-phospho-D-ribosyl)glycinamide + H+ + 5,6,7,8-Tetrahydrofolate  (cytosol)
   Genes: WP_061253311.1

7. Phosphoribosylformylglycinamidine synthase, EC 6.3.5.3
   ATP + N2-Formyl-N1-(5-phospho-D-ribosyl)glycinamide + L-Glutamine + H2O -> ADP + 2-(Formamido)-N1-(5-phospho-D-ribosyl)acetamidine + L-Glutamate + H+ + Phosphate  (cytosol)
   Genes: WP_061260027.1 and WP_061260028.1

8. Phosphoribosylaminoimidazole synthase, EC 6.3.3.1
   ATP + 2-(Formamido)-N1-(5-phospho-D-ribosyl)acetamidine -> ADP + 5-amino-1-(5-phospho-D-ribosyl)imidazole + 2 H+ + Phosphate  (cytosol)
   Genes: WP_061260038.1

9. Aspartate carbamoyltransferase, EC 2.1.3.2
   L-Aspartate + Carbamoyl phosphate -> N-Carbamoyl-L-aspartate + H+ + Phosphate  (cytosol)
   Genes: WP_061256842.1

10. Dihydroorotase, EC 3.5.2.3
   (S)-Dihydroorotate + H2O <-> N-Carbamoyl-L-aspartate + H+  (cytosol)
   Genes: WP_061256679.1 or WP_061259549.1

11. CTP synthase (glutamine), EC 6.3.4.2
   ATP + L-Glutamine + H2O + UTP -> ADP + CTP + L-Glutamate + 2 H+ + Phosphate  (cytosol)
   Genes: WP_061252422.1 or WP_061254659.1 or WP_061254731.1

12. Dihydoorotic acid dehydrogenase (quinone8)
   (S)-Dihydroorotate + Ubiquinone-8 -> Orotate + Ubiquinol-8  (cytosol)
   Genes: WP_061260045.1

13. Orotate phosphoribosyltransferase, EC 2.4.2.10
   Orotidine 5'-phosphate + Diphosphate <-> Orotate + 5-Phospho-alpha-D-ribose 1-diphosphate  (cytosol)
   Genes: WP_061260083.1

14. Glutamine phosphoribosyldiphosphate amidotransferase, EC 2.4.2.14
   L-Glutamine + H2O + 5-Phospho-alpha-D-ribose 1-diphosphate -> L-Glutamate + Diphosphate + 5-Phospho-beta-D-ribosylamine  (cytosol)
   Genes: WP_061252798.1 or WP_061260037.1

15. Phosphoribosylglycinamide synthase, EC 6.3.4.13
   ATP + Glycine + 5-Phospho-beta-D-ribosylamine <-> ADP + N1-(5-Phospho-D-ribosyl)glycinamide + H+ + Phosphate  (cytosol)
   Genes: WP_061260095.1

16. Dihydroorotic acid (menaquinone-8)
   (S)-Dihydroorotate + Menaquinone 8 -> Menaquinol 8 + Orotate  (cytosol)
   Genes: WP_061260045.1 or (WP_061256686.1 and WP_061256844.1)

17. IMP dehydrogenase, EC 1.1.1.205
   H2O + IMP + NAD+ -> H+ + NADH + Xanthosine 5'-phosphate  (cytosol)
   Genes: WP_061253680.1 or WP_061255999.1 or WP_061257191.1 or WP_061258095.1 or (WP_061253263.1 and WP_061253680.1 and WP_061257345.1)

18. GMP synthase, EC 6.3.5.2
   ATP + Ammonium + Xanthosine 5'-phosphate -> AMP + GMP + 2 H+ + Diphosphate  (cytosol)
   Genes: WP_061254981.1

19. GMP synthase, EC 6.3.5.2
   ATP + L-Glutamine + H2O + Xanthosine 5'-phosphate -> AMP + L-Glutamate + GMP + 2 H+ + Diphosphate  (cytosol)
   Genes: WP_061253275.1 or WP_061254981.1

20. Orotidine-5'-phosphate decarboxylase, EC 4.1.1.23
   H+ + Orotidine 5'-phosphate -> CO2 + UMP  (cytosol)
   Genes: WP_061256688.1

21. Phosphoribosylaminoimidazolesuccinocarboxamide synthase, EC 6.3.2.6
   5-amino-1-(5-phospho-D-ribosyl)imidazole-4-carboxylate + L-Aspartate + ATP -> (S)-2-[5-Amino-1-(5-phospho-D-ribosyl)imidazole-4-carboxamido]succinate + ADP + H+ + Phosphate  (cytosol)
   Genes: WP_082777492.1